Biotin metabolism - Rosistilla oblonga
KEGG pathway rol00780
Organism: Rosistilla oblonga (Prokaryotes > Bacteria > Planctomycetota > Rosistilla)
The steps and any description are KEGG's general ones. This genome's genes are matched to them by orthology.
Class: Metabolism > Metabolism of cofactors and vitamins

Biotin biosynthesis, pimeloyl-ACP/CoA => biotin (module M00123, complete in this genome):
1. Pimeloyl-[acyl-carrier protein] => 8-Amino-7-oxononanoate. Pimeloyl-[acyl-carrier protein] + L-Alanine <=> 8-Amino-7-oxononanoate + Acyl-carrier protein + CO2 (R10124, EC 2.3.1.47). Catalysed by 8-amino-7-oxononanoate synthase: bioF_1 (CA51_49660), bioF_2 (CA51_52120).
2. New starting compound: Pimeloyl-CoA => 8-Amino-7-oxononanoate. Pimeloyl-CoA + L-Alanine <=> 8-Amino-7-oxononanoate + CoA + CO2 (R03210, EC 2.3.1.47). Catalysed by 8-amino-7-oxononanoate synthase: bioF_1, bioF_2.
3. 8-Amino-7-oxononanoate => 7,8-Diaminononanoate. S-Adenosyl-L-methionine + 8-Amino-7-oxononanoate <=> S-Adenosyl-4-methylthio-2-oxobutanoate + 7,8-Diaminononanoate (R03231, EC 2.6.1.62). Catalysed by adenosylmethionine---8-amino-7-oxononanoate aminotransferase: bioK (CA51_09160).
4. 7,8-Diaminononanoate => Dethiobiotin. ATP + 7,8-Diaminononanoate + CO2 <=> ADP + Orthophosphate + Dethiobiotin (R03182, EC 6.3.3.3). Catalysed by dethiobiotin synthetase: bioD1 (CA51_32870).
5. Dethiobiotin => Biotin. Dethiobiotin + Sulfur donor + 2 S-Adenosyl-L-methionine + 2 e- + 2 H+ <=> Biotin + 2 L-Methionine + 2 5'-Deoxyadenosine (R01078, EC 2.8.1.6). Catalysed by biotin synthase: bioB (CA51_23820).

Pimeloyl-ACP biosynthesis, BioC-BioH pathway, malonyl-ACP => pimeloyl-ACP (module M00572, partly present):
1. Malonyl-[acyl-carrier protein] => Malonyl-[acp] methyl ester. Reaction R09543. No gene is listed for this step.
2. Malonyl-[acp] methyl ester => 3-Ketoglutaryl-[acp] methyl ester. Malonyl-[acp] methyl ester + Malonyl-[acyl-carrier protein] <=> 3-Ketoglutaryl-[acp] methyl ester + CO2 + Acyl-carrier protein (R10115, EC 2.3.1.179). Catalysed by 3-oxoacyl-[acyl-carrier-protein] synthase II: fabF_1 (CA51_03130), fabF_2 (CA51_04130), fabF_3 (CA51_13740), fabF_4 (CA51_19920), fabF_5 (CA51_36760), fabF_6 (CA51_36770), fabF_7 (CA51_52900).
3. 3-Ketoglutaryl-[acp] methyl ester => 3-Hydroxyglutaryl-[acp] methyl ester. 3-Ketoglutaryl-[acp] methyl ester + NADPH + H+ <=> 3-Hydroxyglutaryl-[acp] methyl ester + NADP+ (R10116, EC 1.1.1.100). Catalysed by 3-oxoacyl-[acyl-carrier protein] reductase: fabG_1 (CA51_03110), fabG_2 (CA51_12020), fabG_4 (CA51_22800), fabG_8 (CA51_50180).
4. 3-Hydroxyglutaryl-[acp] methyl ester => Enoylglutaryl-[acp] methyl ester. 3-Hydroxyglutaryl-[acp] methyl ester <=> Enoylglutaryl-[acp] methyl ester + H2O (R10117, EC 4.2.1.59). Catalysed by 3-hydroxyacyl-[acyl-carrier-protein] dehydratase: fabZ_1 (CA51_37430), fabZ_2 (CA51_45330), fabZ_3 (CA51_52910), fabZ_4 (CA51_52930).
5. Enoylglutaryl-[acp] methyl ester => Glutaryl-[acp] methyl ester. Enoylglutaryl-[acp] methyl ester + NADPH + H+ <=> Glutaryl-[acp] methyl ester + NADP+ (R10118, EC 1.3.1.10). Catalysed by enoyl-[acyl-carrier protein] reductase I: fabI_1 (CA51_21640), fabI_2 (CA51_37420).
6. Glutaryl-[acp] methyl ester => 3-Ketopimeloyl-[acp] methyl ester. Glutaryl-[acp] methyl ester + Malonyl-[acyl-carrier protein] <=> 3-Ketopimeloyl-[acp] methyl ester + CO2 + Acyl-carrier protein (R10119, EC 2.3.1.179). Catalysed by 3-oxoacyl-[acyl-carrier-protein] synthase II: fabF_1, fabF_2, fabF_3, fabF_4, fabF_5, fabF_6, fabF_7.
7. 3-Ketopimeloyl-[acp] methyl ester => 3-Hydroxypimeloyl-[acp] methyl ester. 3-Ketopimeloyl-[acp] methyl ester + NADPH + H+ <=> 3-Hydroxypimeloyl-[acp] methyl ester + NADP+ (R10120, EC 1.1.1.100). Catalysed by 3-oxoacyl-[acyl-carrier protein] reductase: fabG_1, fabG_2, fabG_4, fabG_8.
8. 3-Hydroxypimeloyl-[acp] methyl ester => Enoylpimeloyl-[acp] methyl ester. 3-Hydroxypimeloyl-[acp] methyl ester <=> Enoylpimeloyl-[acp] methyl ester + H2O (R10121, EC 4.2.1.59). Catalysed by 3-hydroxyacyl-[acyl-carrier-protein] dehydratase: fabZ_1, fabZ_2, fabZ_3, fabZ_4.
9. Enoylpimeloyl-[acp] methyl ester => Pimeloyl-[acyl-carrier protein] methyl ester. Enoylpimeloyl-[acp] methyl ester + NADPH + H+ <=> Pimeloyl-[acyl-carrier protein] methyl ester + NADP+ (R10122, EC 1.3.1.10). Catalysed by enoyl-[acyl-carrier protein] reductase I: fabI_1, fabI_2.
10. Pimeloyl-[acyl-carrier protein] methyl ester => Pimeloyl-[acyl-carrier protein]. Pimeloyl-[acyl-carrier protein] methyl ester + H2O <=> Pimeloyl-[acyl-carrier protein] + Methanol (R09725, EC 3.1.1.85). Catalysed by pimeloyl-[acyl-carrier protein] methyl ester esterase: CA51_29880.

Further reactions:
  8-Amino-7-(carboxyamino)nonanoate => Dethiobiotin. 8-Amino-7-(carboxyamino)nonanoate + ATP <=> Dethiobiotin + ADP + Orthophosphate (R12934, EC 6.3.3.3). Catalysed by dethiobiotin synthetase: bioD1.
  Biotin => Biotinyl-5'-AMP. ATP + Biotin <=> Diphosphate + Biotinyl-5'-AMP (R01074, EC 6.3.4.15). Catalysed by BirA family transcriptional regulator, biotin operon repressor / biotin---[acetyl-CoA-carboxylase] ligase: birA (CA51_52310).
  Biotinyl-5'-AMP => Holo-[carboxylase]. Biotinyl-5'-AMP + Apo-[carboxylase] <=> AMP + Holo-[carboxylase] (R05145, EC 6.3.4.15). Catalysed by BirA family transcriptional regulator, biotin operon repressor / biotin---[acetyl-CoA-carboxylase] ligase: birA.

Modules complete in this genome:
  Biotin biosynthesis, pimeloyl-ACP/CoA => biotin (M00123)
